Organism: Streptomyces wuyuanensis. Proteins placed by automatic annotation (unreviewed entries).

Member: valine dehydrogenase (NAD(+)) (EC 1.4.1.23). Genes: SAMN05444921_11043 (A0A1G9UAN4)
  L-valine + NAD(+) + H2O = 3-methyl-2-oxobutanoate + NH4(+) + NADH + H(+) [RHEA:30763]

Pathway: L-valine degradation (amino-acid degradation) in Streptomyces wuyuanensis.
